Organism: Bacillus yapensis. Proteins placed by automatic annotation (unreviewed entries).

Sub-pathway: phenylpyruvate from prephenate
Step 1 of 1: prephenate dehydratase (EC 4.2.1.51). Genes: pheA (EKG37_06110, A0A3S0IHB2)
  prephenate + H(+) = 3-phenylpyruvate + CO2 + H2O [RHEA:21648]

Pathway: L-phenylalanine biosynthesis (amino-acid biosynthesis) in Bacillus yapensis.
